# Homologous recombination - Paroceanicella profunda
KEGG pathway ppru03440
Organism: Paroceanicella profunda (Prokaryotes > Bacteria > Alphaproteobacteria > Paroceanicella)
Genes are placed on KEGG's reference pathway by orthology. The organism may not use every step.
Class: Genetic Information Processing > Replication and repair

[Genes]
* recJ (FDP22_07815): single-stranded-DNA-specific exonuclease RecJ [K07462; EC 3.1.-.-]
* ssb (FDP22_12980): single-stranded DNA-binding protein [K03111]
* recF (FDP22_00020): DNA replication/repair protein RecF [K03629]
* recO (FDP22_10640): DNA repair protein RecO [K03584]
* recR (FDP22_12090): recombination protein RecR [K06187]
* recA (FDP22_12235): recombinase RecA [K03553]
* polA (FDP22_17635): DNA polymerase I [K02335; EC 2.7.7.7]
* ruvA (FDP22_09930): Holliday junction branch migration protein RuvA [K03550]
* ruvB (FDP22_09935): Holliday junction branch migration DNA helicase RuvB [K03551; EC 5.6.2.4]
* ruvC (FDP22_09925): crossover junction endodeoxyribonuclease RuvC [K01159; EC 3.1.21.10]
* recG (FDP22_10790): ATP-dependent DNA helicase RecG [K03655; EC 5.6.2.4]
* dnaE (FDP22_19925): DNA polymerase III subunit alpha [K02337; EC 2.7.7.7]
* FDP22_00015: DNA polymerase III subunit beta [K02338; EC 2.7.7.7]
* FDP22_12080: DNA polymerase III subunit gamma/tau [K02343; EC 2.7.7.7]
* FDP22_03140: DNA polymerase III subunit delta [K02340; EC 2.7.7.7]
* FDP22_02490: DNA polymerase III subunit delta' [K02341; EC 2.7.7.7]
* dnaQ (FDP22_05575): DNA polymerase III subunit epsilon [K02342; EC 2.7.7.7]
* FDP22_12390: DNA polymerase III subunit chi [K02339; EC 2.7.7.7]
* FDP22_04570: primosomal protein N' [K04066; EC 5.6.2.4]
